A KEGG organism pathway
Organism: Enterobacter dykesii (Prokaryotes > Bacteria > Enterobacteria > Enterobacter)
Projected from a reference pathway through KEGG orthologs, so not all of it need apply to this organism.

[Reactions]
- L-Methionine => S-Adenosyl-L-methionine. Orthophosphate + Diphosphate + S-Adenosyl-L-methionine <=> ATP + L-Methionine + H2O (R00177, EC 2.5.1.6). Catalysed by S-adenosylmethionine synthetase: metK (F0320_17855).
- cis-beta-D-Glucosyl-2-hydroxycinnamate => cis-2-Hydroxycinnamate. cis-beta-D-Glucosyl-2-hydroxycinnamate + H2O <=> cis-2-Hydroxycinnamate + D-Glucose (R04998, EC 3.2.1.21). Catalysed by beta-glucosidase: bglX (F0320_14510).
- 3-Dehydroshikimate => 3,5-Dehydroshikimate. 3-Dehydroshikimate + NADP+ <=> 3,5-Dehydroshikimate + NADPH + H+ (R12885, EC 1.1.1.25). Catalysed by shikimate dehydrogenase: aroE (F0320_19565).

This pathway is Biosynthesis of various plant secondary metabolites - Enterobacter dykesii.
KEGG pathway edy00999
Class: Metabolism > Biosynthesis of other secondary metabolites
